IMP biosynthesis via salvage pathway in Pseudovibrio axinellae

Class: Purine metabolism. Proteins placed by automatic annotation (unreviewed entries).

Sub-pathway: IMP from hypoxanthine
Step 1 of 1: hypoxanthine phosphoribosyltransferase (EC 2.4.2.8). Genes: hpt (PsAD2_01622, A0A165ZQ05)
  IMP + diphosphate = hypoxanthine + 5-phospho-alpha-D-ribose 1-diphosphate [RHEA:17973]
  GMP + diphosphate = guanine + 5-phospho-alpha-D-ribose 1-diphosphate [RHEA:25424]
